Organism: Paenibacillus cremeus. Proteins placed by automatic annotation (unreviewed entries).

Other members. Genes: FPZ49_00060 (A0A559KHW4)

Pathway: nitrate reduction (assimilation) (nitrogen metabolism) in Paenibacillus cremeus.
